Target: Git2
Organism: Rattus norvegicus (translated from human by orthology)
Evidence: text mining, prediction, high-throughput screens or automatic expansion of pathway diagrams; not curated as such by hand
Identifier: A0A8L2UM41

Text-mined or predicted regulation:
- Prkca acts on Git2 [NetworKIN; PMID 17570479]
- Transcription factors without a cited paper, each regulates transcription of Git2: A0A8I5ZMQ8, Egr1, Ets1, Gata2, Hnf4a, Spi1, Tfap2c [PAZAR, DoRothEA confidence D]; Hbp1 [ReMap, DoRothEA confidence D]; Mitf [JASPAR, PAZAR, DoRothEA confidence C]; Yy1 [ENCODE-proximal]